MapMan bin: Protein homeostasis > proteolysis > metallopeptidase activities > FtsH endopeptidase activities > FtsH plastidial protease complexes
Species: Eragrostis curvula
Database: MapMan bin assignment (PLAZA 5.0)
Identifier: 19.4.5.8.2
Parent bin: Protein homeostasis > proteolysis > metallopeptidase activities > FtsH endopeptidase activities
Child terms with annotated genes: Protein homeostasis > proteolysis > metallopeptidase activities > FtsH endopeptidase activities > FtsH plastidial protease complexes > component FtsH1/2/5/6/8 (4); Protein homeostasis > proteolysis > metallopeptidase activities > FtsH endopeptidase activities > FtsH plastidial protease complexes > component FtsH7/9 (1)

Protein homeostasis > proteolysis > metallopeptidase activities > FtsH endopeptidase activities > FtsH plastidial protease complexes > component FtsH1/2/5/6/8 (4):
EJB05_41888, EJB05_45552, EJB05_46193, EJB05_40894

Protein homeostasis > proteolysis > metallopeptidase activities > FtsH endopeptidase activities > FtsH plastidial protease complexes > component FtsH7/9 (1):
EJB05_20557
